toxoflavin biosynthesis in Schizocladia ischiensis
Subsystem of phaeogem Schizocladia ischiensis, a genome-scale metabolic model of Schizocladia ischiensis. It holds 4 reactions and 12 genes.

- 4 H2O + GTP → 3 H+ + 2 phosphate + 2,5-diamino-6-(5-phospho-D-ribosylamino)pyrimidin-4(3H)-one + formate in the cytosol. GTP 7,8-8,9-dihydrolase (pyrophosphate-forming), encoded by (S_ischiensis_contig11_1964_1) or (S_ischiensis_contig31_10037_1) or (S_ischiensis_contig46_13536_1) or (S_ischiensis_contig22_6764_1) or (S_ischiensis_contig19_5126_1) or (S_ischiensis_contig53_15071_1) or (S_ischiensis_contig15_3570_1) or (S_ischiensis_contig53_15072_1) or (S_ischiensis_contig3_9221_1) or (S_ischiensis_contig2_5878_1).
- H+ + H2O + 2,5-diamino-6-(5-phospho-D-ribosylamino)pyrimidin-4(3H)-one → 5-amino-6-(5-phospho-D-ribosylamino)uracil + ammonium in the cytosol. 2,5-Diamino-6-hydroxy-4-(5-phosphoribosylamino)-pyrimidine, encoded by (S_ischiensis_contig22_6764_1) or (S_ischiensis_contig31_10037_1) or (S_ischiensis_contig6_16741_1) or (S_ischiensis_contig2_5878_1).
- 5-amino-6-(5-phospho-D-ribosylamino)uracil + NADPH + H+ → 5-amino-6-(5-phospho-D-ribitylamino)uracil + NADP+ in the cytosol. 5-amino-6-(5-phosphoribitylamino)uracil:NADP+ 1'-oxidoreductase, encoded by (S_ischiensis_contig22_6764_1) or (S_ischiensis_contig31_10037_1) or (S_ischiensis_contig6_16741_1) or (S_ischiensis_contig2_5878_1).
- 5-amino-6-(5-phospho-D-ribitylamino)uracil + H2O → 5-amino-6-(D-ribitylamino)uracil + phosphate in the cytosol. pyrimidine phosphatase, encoded by S_ischiensis_contig78_19098_1.

Genes: S_ischiensis_contig11_1964_1, S_ischiensis_contig31_10037_1, S_ischiensis_contig46_13536_1, S_ischiensis_contig22_6764_1, S_ischiensis_contig19_5126_1, S_ischiensis_contig53_15071_1, S_ischiensis_contig15_3570_1, S_ischiensis_contig53_15072_1, S_ischiensis_contig3_9221_1, S_ischiensis_contig2_5878_1, S_ischiensis_contig6_16741_1, S_ischiensis_contig78_19098_1